Nitrogen metabolism - Anopheles merus
KEGG pathway amer00910
Organism: Anopheles merus (Eukaryotes > Animals > Insects > Diptera)
Genes are placed on KEGG's reference pathway by orthology. The organism may not use every step.
Only part of this genome's gene assignments is listed here.
Class: Metabolism > Energy metabolism

[Reactions]
Ammonia => L-Glutamine. ATP + L-Glutamate + Ammonia <=> ADP + Orthophosphate + L-Glutamine (R00253, EC 6.3.1.2). Catalysed by glutamine synthetase: Gs2 (121587619), 121596313, 121601782.
L-Glutamate <=> Ammonia. L-Glutamate + NAD+ + H2O <=> 2-Oxoglutarate + Ammonia + NADH + H+ (R00243, EC 1.4.1.3). Catalysed by glutamate dehydrogenase (NAD(P)+): Gdh (121587880), bb8 (121603479).
L-Glutamate <=> Ammonia. L-Glutamate + NADP+ + H2O <=> 2-Oxoglutarate + Ammonia + NADPH + H+ (R00248, EC 1.4.1.3). Catalysed by glutamate dehydrogenase (NAD(P)+): Gdh, bb8.
L-Glutamine => L-Glutamate. 2 L-Glutamate + NAD+ <=> L-Glutamine + 2-Oxoglutarate + NADH + H+ (R00093, EC 1.4.1.14). Catalysed by glutamate synthase (NADH): 121593754.
CO2 => HCO3-. HCO3- + H+ <=> CO2 + H2O (R10092, EC 4.2.1.1). Catalysed by carbonic anhydrase: 121589699, CAH2 (121593176), 121593967; carbonic anhydrase: CAHbeta (121588776); carbonic anhydrase 2: 121590459.
